L-cysteine biosynthesis in Knoellia sinensis KCTC 19936

Class: Amino-acid biosynthesis. Proteins placed by automatic annotation (unreviewed entries).

Sub-pathway: L-cysteine from L-homocysteine and L-serine
Step 1 of 2: cystathionine beta-synthase (EC 4.2.1.22). Genes: N802_15610 (A0A0A0J9U9)
  L-homocysteine + L-serine = L,L-cystathionine + H2O [RHEA:10112]

Sub-pathway: L-cysteine from L-serine
Step 2 of 2: cysteine synthase (EC 2.5.1.47). Genes: N802_16580 (A0A0A0J8C8)
  O-acetyl-L-serine + hydrogen sulfide = L-cysteine + acetate [RHEA:14829]
